# Traes_3AL_12B53AB09 targets (part 1 of 3)

Organism: Triticum aestivum
Source: PlantRegMap

Genes with the motif in their promoter (2927):
Traes_7BS_76BE85982, Traes_4BS_1C782883D, EPlTAEG00000009273, Traes_2AL_843B443D6, Traes_5DS_B794DCAD0, Traes_6DL_032299C05, Traes_5BL_F3018E8CA, Traes_2DS_1063CD755, Traes_5BL_36E664400, Traes_7AS_0696B899B, Traes_5BL_89636D032, EPlTAEG00000005543, Traes_6AL_D9EA9DEC9, Traes_6AL_F1B828A1F, Traes_3DL_365F92C64, Traes_4AL_D82814849, Traes_4DL_384343D90, Traes_5AL_67878B82B, Traes_7DL_AC37D2EF4, TRAES3BF018100040CFD_g, TRAES3BF155700040CFD_TG, Traes_2BL_FD7CF3853, Traes_6AS_0D50E58F7, TRAES3BF052700230CFD_g, Traes_2AS_72EC97B33,
EPlTAEG00000005581, Traes_7DS_806E0D4FD, TRAES3BF111900010CFD_g, Traes_2BL_E592F41F5, Traes_1BL_8E493AB69, TRAES3BF072500050CFD_g, Traes_2AS_DFD99D0BC, Traes_7BL_F9C74E7F5, Traes_1DS_6B00100D9, Traes_7DL_DCBF1C196, Traes_4AL_FB8063918, TRAES3BF042800100CFD_g, Traes_2AS_D940B19D1, Traes_1DL_DCF692451, Traes_3DL_93A1DBE42, Traes_2DS_C83B7F5CF, Traes_5BL_7AE04C6B2, Traes_6DS_722D920AF, TRAES3BF075300020CFD_g, Traes_6BL_72B902318, TRAES3BF079800020CFD_g, TRAES3BF010400370CFD_g, Traes_7AL_F2BDB80F8, Traes_6AS_B8E94E573, Traes_6DS_425AC7525,
Traes_7BS_1E34E3CCC, TRAES3BF091800030CFD_g, Traes_5DL_F12AF5F51, Traes_5DL_A6B7B0525, Traes_4AL_267FD0D43, Traes_2DL_40765C6BA, Traes_5DL_BA6A0FC20, Traes_2DL_4CA9F1D8B, Traes_2BS_E1E541767, Traes_7BL_0C386426A, Traes_4AS_E68FE3E5E, Traes_5BL_9C1504362, Traes_1BL_138994523, TRAES3BF133900010CFD_g, Traes_7DS_35DE283B8, Traes_5DL_3A3D922B9, Traes_2BS_4345630271, Traes_6DS_55643F0F6, EPlTAEG00000008886, Traes_4AL_A8F6DFDF9, Traes_4BL_71E848DCE, Traes_1AL_5450D9C86, Traes_4BL_2136196AE, Traes_1AL_96D184BF0, Traes_1DS_D6AED0F0F,
Traes_4BS_09485E9072, Traes_1BL_464277619, Traes_1DL_61DD6D40F, Traes_7BL_B2D9AA189, Traes_3DL_5B2AC5149, Traes_5DL_ABE9659A2, Traes_7DS_619769289, Traes_2BS_1F99291C7, Traes_4AS_124CCE880, Traes_5AL_A3FF8B20C1, Traes_1BL_D90F27EE3, Traes_2AL_D149074A3, Traes_4BS_DB47471FB, Traes_5BS_AD4B22E19, Traes_2AS_678919F49, Traes_5AS_55B246D84, Traes_6BL_19F7770AA, Traes_3DL_C39C60F1B, TRAES3BF021800070CFD_g, Traes_6AL_0471E355C, Traes_4BS_93E13ACE4, Traes_2DS_1E247C42B, Traes_4BS_22B82D231, TRAES3BF042100090CFD_g, Traes_2AL_81B7E39E8,
Traes_1AS_037362571, Traes_5BS_7F4DF4B91, Traes_2AS_55FB06D16, Traes_4AL_7E1332E32, Traes_7AL_B72D3D89F, Traes_7DS_F1FB3C2D9, Traes_4BS_DEACD7F0B, Traes_7DS_CB456F5FF, Traes_1BS_55B246D84, Traes_4AL_3BE1CA5A8, Traes_1AL_03BE98076, TRAES3BF039300220CFD_g, Traes_1AL_C234E74C5, Traes_5BL_DB79E4660, Traes_1DS_2FC781118, Traes_5BL_4CBFAB24C, Traes_1DL_8B2DB7951, Traes_3AS_630A1A38A, Traes_6DL_418BA2E0E, Traes_1BS_166CB2B83, Traes_6AL_AD42E43FB, Traes_6DL_7DF0CA833, Traes_3DL_24732BFF8, Traes_5BL_88266971D, Traes_7DL_AF3F7B5B2,
TRAES3BF052700180CFD_g, TRAES3BF116200090CFD_NCG, Traes_6AL_22C47FA58, EPlTAEG00000000004, Traes_7AS_D44A680BF, Traes_3B_EB4EF9F7C2, Traes_5BL_8B62815AB, Traes_3DS_2D68CC67C, Traes_7DL_7803A2E53, Traes_2BS_A9BF58434, Traes_6DL_59ED23E3A, Traes_6DL_502CF6461, Traes_6AS_22463F4C4, Traes_5BS_BA5675E0D, Traes_3AS_26F46EA5A, EPlTAEG00000000312, Traes_3B_46EA630E4, Traes_2DL_06C373049, Traes_3AS_B9877D50B, Traes_5DL_FB7CD2C4E, Traes_1BS_5482C0A74, Traes_4AS_14FF2A631, TRAES3BF009500070CFD_g, Traes_6AL_2E1CB2A66, Traes_5DL_85FD612DF,
Traes_1AL_0E86CBA8F, Traes_2AL_44B0F2E5E, TRAES3BF060600170CFD_g, Traes_1AL_8A029D0C4, Traes_2DL_AE2906A6D, Traes_2AS_F00468BB1, Traes_3AS_BFA5B1444, Traes_7DL_572EF99CA, Traes_5DL_0282E7F50, Traes_4BS_55B246D84, Traes_1BS_9BBB9EE45, Traes_4BL_78CC02DD7, Traes_7BS_E33F966E2, TRAES3BF264600010CFD_g, Traes_7AL_F0A57C0C2, Traes_5AL_1F554B750, Traes_2AL_55B246D84, Traes_1AS_B096F1CF4, Traes_6DS_5C6F70C32, Traes_4DS_82D38CB21, Traes_6BL_9EF185F051, Traes_4BS_09485E907, Traes_1AL_14F65F66D, Traes_4BS_183244065, Traes_4DS_8A17C7BB3,
Traes_1AS_E357227FD, Traes_5BL_F08C5D7AE, Traes_6DS_55B246D84, Traes_3B_D0FE7D42B, Traes_4BL_FBCD190E5, Traes_5BL_3933B0C93, Traes_5BS_963BC6D851, Traes_4BL_58D2012E5, Traes_2BS_434563027, Traes_2BS_C3CF1817A, Traes_1DL_5DD349340, TRAES3BF032700160CFD_g, Traes_2DS_2FB8696E3, Traes_6AL_87DF820631, Traes_7DL_BC8BA3B78, Traes_5BL_C471B0521, Traes_7AS_C6174EDE0, Traes_4DS_1BF774332, Traes_6DL_603E32A07, Traes_2AS_3F458D2CF, Traes_5BL_212837ADF, Traes_2DL_611BC53C7, TRAES3BF058200020CFD_g, TRAES3BF033000010CFD_g, Traes_6BS_348308070,
Traes_5AL_C74A6A26D, Traes_5DL_90301A29C, Traes_2AL_BC34A144A, TRAES3BF017100050CFD_g, Traes_5BL_6688D6ECE, Traes_7BS_1CCF2ABEA, Traes_2AS_CF8E99C5D, Traes_2DS_9507240A1, Traes_1DS_1D69583A1, Traes_7DS_2D7FD91F3, Traes_5DL_878717E66, TRAES3BF053100010CFD_g, Traes_1BL_8F261F085, Traes_6AS_2AA3C8CDE, Traes_1BS_CE06AFBE0, Traes_4BL_A4D02EDD8, Traes_1BS_89495BC2F, Traes_1BL_7B735AEE6, Traes_2DS_4D393CDD0, Traes_5DL_9CB3979ED, Traes_3DL_99397C46F, TRAES3BF048200060CFD_g, Traes_1DS_0A4757864, TRAES3BF110800010CFD_g, Traes_1DL_79A9DE30C,
Traes_5DL_3401613B3, Traes_1BL_03AD1C12F, Traes_5AS_EA6348226, Traes_4BL_1A6408F51, TRAES3BF070600040CFD_g, EPlTAEG00000008611, Traes_6DL_7892214C8, Traes_5AL_0DF1E3B47, Traes_2DL_77F235694, TRAES3BF103100030CFD_g, Traes_5DL_3FFB49F69, Traes_7DS_740044AE8, TRAES3BF048500030CFD_g, TRAES3BF086300020CFD_g, Traes_6AS_05309C728, Traes_7BL_D3C1A3D66, TRAES3BF022000010CFD_g, Traes_2AL_BFDE7BB3E, EPlTAEG00000003903, Traes_5BL_8E054674B, Traes_7AL_4420DA0E0, Traes_7DS_00F2BBCB9, Traes_4AL_AB376EAC5, Traes_7DL_1D232C2D7, Traes_2AL_348024E5D,
TRAES3BF046300190CFD_g, Traes_6BL_A3176BBC7, Traes_2DS_A64FB7700, Traes_1DL_46A1299E2, Traes_4AL_6BC2A5EB8, Traes_4DS_AAA25A43E, Traes_4DL_5E5456E3A, Traes_5BS_52990BD9D, TRAES3BF096900020CFD_TG, TRAES3BF092500050CFD_g, Traes_3DL_722517D47, Traes_4BS_40B277A99, Traes_2AS_32405E54F, Traes_7BS_0F66A906F, Traes_6BL_75F8658A4, Traes_3DS_CA36A3840, Traes_7DL_0E95F6220, Traes_5DL_05CD500AF, Traes_7BS_BFA4F9A4A, Traes_5BS_8ECE54AC4, Traes_3AL_8A8A03FF6, Traes_5BS_BF3C2FF6B, Traes_1BL_3D42EA937, TRAES3BF054400140CFD_g, Traes_5AL_F7649C79D,
Traes_2BL_A54349220, Traes_4BS_6184326E2, Traes_7AL_0CC1128B6, Traes_3AL_58E17FFF3, Traes_7DL_2E248FD67, Traes_5BL_DB68F86DB, EPlTAEG00000000087, Traes_2DL_D4EDCF8BF, Traes_4DL_BEA8B1874, Traes_1BS_B47CA2FE6, Traes_6AS_8D2111A83, TRAES3BF031500010CFD_g, Traes_5AL_E78F877EF, TRAES3BF093200190CFD_g, TRAES3BF280200020CFD_g, Traes_4DL_3948406B0, Traes_5BL_F790EA5C3, TRAES3BF028700040CFD_g, Traes_3DL_4C22EC18E, Traes_2BS_55D17B222, TRAES3BF107700010CFD_TG, EPlTAEG00000006511, Traes_2AL_676E7830D, Traes_7DL_5899E3C98, Traes_4DS_FB624B2E7,
Traes_1AL_8E9187BA2, TRAES3BF017100040CFD_g, Traes_3B_E348ECC7F, TRAES3BF080000100CFD_g, Traes_5BL_8D23DFA4A, Traes_5AS_9A8A9187C, Traes_2BL_921BF570C, Traes_1AS_D208E0905, Traes_1DL_33E9E76E4, Traes_3DL_5AAD5DBE1, TRAES3BF033800020CFD_g, TRAES3BF117700060CFD_g, Traes_5AS_0D9786BD1, EPlTAEG00000009608, Traes_4DL_AE039EE10, EPlTAEG00000004819, TRAES3BF079700080CFD_g, Traes_2BL_9F90BEAFE, TRAES3BF280200040CFD_g, Traes_4BS_AB315AF5C, Traes_3DL_32AB0DEF6, Traes_3AS_533E73A53, Traes_1BL_376B04B59, TRAES3BF075000010CFD_g, Traes_6DS_E65BDAC1F,
Traes_5BL_AF594CF74, TRAES3BF052700160CFD_g, Traes_6DL_D834C3B20, EPlTAEG00000007811, Traes_5DL_9E4CFB3BC, Traes_5BL_BC6295C30, Traes_1AS_6328FD27D, Traes_2DL_C56BC9707, Traes_4AS_0194CD713, Traes_7AS_4E166C26F, Traes_4DL_7213A2CE0, Traes_2BS_F001B9B0C, TRAES3BF012800060CFD_g, Traes_4DS_2232C854F, EPlTAEG00000002516, Traes_7AL_B5A390A35, Traes_7DL_C12607A37, TRAES3BF116200310CFD_g, Traes_5BL_3A2322B2E, Traes_1AL_C14240756, TRAES3BF176500030CFD_g, Traes_5BS_080D408B0, Traes_1BL_7925F6427, Traes_2BL_2FA9E1893, Traes_6DS_8F0F39831,
Traes_2BS_93D8EDA831, Traes_1BL_350FEEE18, TRAES3BF064800040CFD_TG, Traes_4DS_58C8EF3CE, Traes_2BS_7A719198F, Traes_4BL_75E38B26B, Traes_6AL_0D87EEADF, Traes_5DS_4A0738B07, Traes_2BS_F25018815, TRAES3BF029700090CFD_g, Traes_5DL_2889F1F0C, Traes_4DL_DD711C003, Traes_5DL_4FB0ED212, Traes_6DL_4C7745713, Traes_7BL_2DFFB85C1, Traes_2AS_B9420E4ED, Traes_6BL_3A98C155D, Traes_6AS_448C7608C, Traes_7AL_75E030C10, Traes_5BS_632C617F3, Traes_1DS_E21950AD6, Traes_1BL_A3041F1651, TRAES3BF024300020CFD_g, TRAES3BF079200060CFD_g, Traes_1DL_607C1A6E6,
Traes_4AL_7C6CAB5FF, Traes_1DL_B13E79B4E, TRAES3BF048700110CFD_g, Traes_1DS_7833DAAB5, Traes_2DL_37392F721, Traes_1DL_33A487FF6, Traes_2BL_603A4BC00, Traes_5AL_2EA9542B4, Traes_5BL_8FB30E4F7, Traes_5AL_DF832FC5A, Traes_2DL_F4640A08C, Traes_2DL_F11A33CED, Traes_3AS_16B9C2115, Traes_4DS_ECE3F21FA, Traes_6AS_2FC18A5B9, TRAES3BF273300010CFD_g, Traes_7BL_75AC97945, Traes_5BL_02CA1C639, Traes_2DS_7A7CEA0F6, Traes_2DL_0DFFD3CE2, Traes_2AL_09509FC0C, Traes_2DL_FC9F0FF61, Traes_7DS_25C514420, Traes_5BL_18F56C243, Traes_5DL_834E4B05E,
Traes_1AS_D3507A3B9, Traes_2AL_4D97AE321, Traes_4DL_5FD32F58E, Traes_6DS_B0201AFBC, Traes_1BL_72B62E498, Traes_2BL_60AA3ADC9, Traes_1AS_ACBDE9F901, Traes_2AL_F56A10D11, EPlTAEG00000009601, Traes_1AL_0458C8353, Traes_7DS_45FF52B59, Traes_6BS_A8901EA1F, Traes_2DL_9A224C8D3, Traes_2DS_D0816D90C, Traes_2AL_5F54687B5, Traes_6DS_93C7DA2261, Traes_1DL_55B246D84, Traes_4BS_BA47C5DBB, TRAES3BF074200070CFD_g, Traes_2BL_40EA5AA7A, Traes_1AS_E700FE9D9, Traes_1AL_91EF64874, Traes_7DL_98FC4C336, Traes_4DS_F0C4FFBA9, Traes_4DL_64825E28B,
TRAES3BF280300030CFD_g, Traes_1BL_79727CFEF, Traes_7AL_4F3563535, Traes_2AL_B518C11E4, TRAES3BF069100020CFD_g, TRAES3BF052700030CFD_g, Traes_5DS_0F9E7740E, Traes_6BS_D84ECBD67, Traes_3AL_D959726B1, Traes_6DS_7E41AE965, Traes_4DL_ECE64510D, Traes_5DL_E1D06F29F, Traes_6BL_9415F46CB, Traes_2BS_98B94C55D, TRAES3BF081500080CFD_g, Traes_2BL_C5C52CE53, Traes_7AS_D8BC82BB2, Traes_7BL_EEF441479, Traes_7BS_615DC62AC, TRAES3BF078300040CFD_g, Traes_5BL_3479890DA, Traes_5DL_62ED51600, Traes_4BS_A94355364, Traes_7BS_C225A7BA3, Traes_2BS_FCA111C09,
Traes_7DS_3F94ACA69, Traes_5BS_B86FEC403, Traes_1BL_10F7957C1, Traes_4BS_6B1B80FE9, Traes_5BL_DFF04AC3A, Traes_1DS_806159F29, TRAES3BF025700010CFD_g, TRAES3BF040300010CFD_g, Traes_2BS_900CEA95A, Traes_2BS_8ECA7EEB5, Traes_3DL_068AA8013, Traes_6DS_4367516C7, Traes_6AL_4666D9237, Traes_1BS_905C600D4, Traes_4BL_413FF9762, TRAES3BF098600060CFD_g, Traes_5BL_A0A0A5F56, Traes_6AS_9B2F0B92F, Traes_5DL_A5A32C538, Traes_6DL_FE1D27430, Traes_4DL_0E631805A, Traes_6AL_88DE049AB, Traes_1DL_AD1D08A18, Traes_4DS_93484E0D0, Traes_4DS_3224B7DA2,
Traes_5BS_06DE9AA07, Traes_2BL_26E4C7DD0, Traes_6AS_DE46854EE, Traes_5DS_FDD00EE4A, TRAES3BF136600030CFD_g, Traes_2BL_8B7902448, Traes_3AL_74335C8E1, Traes_6BL_30B358F1B, Traes_6AS_073DEE100, EPlTAEG00000001454, Traes_5BL_DB83FBE911, Traes_5AL_48656183D, Traes_4DL_3E14ABEFD, Traes_4AL_4A1A719C8, Traes_1BS_14D12FE1B, Traes_5BS_AEDEDAF01, TRAES3BF079900030CFD_g, Traes_4DL_B85270B53, Traes_6DL_15BC5351D, Traes_3DL_076F66586, Traes_5BL_B2EFA5F4A, Traes_6BL_BEF129006, Traes_5BL_540D1A2C7, Traes_2DL_FE9014579, Traes_3AL_B850349DA,
TRAES3BF056900070CFD_g, Traes_6AS_72337DA23, Traes_5DS_026836070, Traes_4AS_6B1AEFACE, Traes_1BS_2DCFA2753, Traes_1AS_D2C38EEF3, TRAES3BF026500170CFD_g, Traes_6DL_3B7EE622B, Traes_3B_64C00CC8B, Traes_1DS_4E93288F8, Traes_1DL_96D855E61, Traes_5DL_D55A92426, EPlTAEG00000004118, Traes_4DL_558B56820, Traes_6DS_12D7C074E, TRAES3BF118000020CFD_g, Traes_6BS_4B40F6372, Traes_2DL_479E5956B, Traes_5AL_30815D643, Traes_1BS_0DE52EE44, TRAES3BF087200020CFD_g, Traes_2BL_4531F0154, Traes_5BS_5AC020AE5, Traes_5DS_9F8E2BBB4, Traes_2BS_6212C61DC,
Traes_1BL_05235EFC0, Traes_1AS_3E09368A5, Traes_7DL_03D9EEC5F, Traes_5BL_E71D06865, EPlTAEG00000004146, Traes_5DL_598E1FE48, Traes_7DS_E331C4F4F, TRAES3BF064800030CFD_TG, Traes_7AS_C67EDE227, Traes_4AS_9F4E1225F, TRAES3BF169000080CFD_g, Traes_4DL_F73FA8CE6, TRAES3BF082600020CFD_g, Traes_7AL_8930BB978, Traes_7BL_F61FE7228, Traes_3AS_E10DBCD85, Traes_2BL_5D4B181A0, TRAES3BF039300110CFD_g, Traes_4AL_E38F33B0B, TRAES3BF030400100CFD_g, TRAES3BF063600170CFD_g, Traes_3DS_3F8BFB9F5, Traes_7AS_6E2202D8C, Traes_6DS_090A09494, Traes_3AS_039FB034F,
Traes_3AL_03EED6709, Traes_3B_D13138967, Traes_2DL_4D8FC9310, Traes_1DS_F6BDFABDF, Traes_2AS_467FD5266, Traes_2BS_3379852DB1, EPlTAEG00000001236, Traes_6AL_A075C1131, Traes_6AL_2223FF410, Traes_4AS_44D1DF2CA, Traes_6BS_4B763762E, Traes_3DL_3B0B2CC1F, Traes_1DL_3DC184911, Traes_2BL_09BBF0DBD, Traes_2BL_38A358974, Traes_7BL_A6732AAAA, TRAES3BF113300020CFD_g, Traes_1DS_2E29C7B7D, Traes_5AL_E8F570C66, Traes_5DL_5D9A58F00, Traes_5DS_900AE89AC, TRAES3BF057900150CFD_g, TRAES3BF267200030CFD_g, Traes_5BS_95B16AC30, TRAES3BF069900010CFD_g,
Traes_2BL_A89BDB407, Traes_6DL_384CFD7ED, Traes_4AS_5A87E55B4, Traes_2DS_409C6D61C, Traes_2BS_93E49A2FF, Traes_2BL_9C5EE9AE7, Traes_2BS_DEC12328A, Traes_5DS_4516DC1A2, Traes_2DL_8F3A7977E, TRAES3BF116800010CFD_g, Traes_3DL_593121986, TRAES3BF060500030CFD_g, Traes_5AS_C3633DDD6, Traes_4DL_BCE49711A, Traes_4DS_1F89C1BCA, TRAES3BF268900090CFD_g, Traes_4DL_42EA23191, Traes_4BS_673FC21B2, Traes_1BL_87F0C18AD1, Traes_5DL_15DB2AC24, Traes_1DL_E9432F054, Traes_4AL_88E22E6B4, Traes_1BS_F120D5302, Traes_4AL_5AD97BC2A, Traes_4AL_406C57F67,
Traes_1BS_C857FB4BD, TRAES3BF115600270CFD_g, Traes_4DL_7E2F5F016, Traes_4AS_E019A514C, EPlTAEG00000001605, Traes_1BL_F7B084A51, Traes_4AL_7A841CAD2, Traes_2AS_5CE54ACD4, Traes_1BS_64FCD81A4, Traes_1DL_2B4ACCA61, Traes_6BS_2A68FC49D, Traes_7DS_BD38CE2EA, Traes_6AS_0E332AE32, Traes_3AS_CAA7B7A04, Traes_5DS_5AB796828, Traes_4DL_CF53D3614, Traes_1DL_6CB48B507, Traes_4BS_6943FED4B, Traes_3DL_ABDA89A2A, Traes_2AL_3F82FEB5E, Traes_2AL_4572BEF15, Traes_5BS_DFC509D13, Traes_3DS_74DA6D960, Traes_4BL_BA47C5DBB, Traes_3AL_0B227DC1A,
EPlTAEG00000000252, Traes_5AL_BA3F95A211, Traes_1BL_3EEA722DF, Traes_7BS_9A52F6FA3, Traes_4DS_234713A1E, Traes_2BS_66FD9E41C, Traes_4BL_6CBFA2771, Traes_1BS_86B38C739, Traes_3AS_BF93F56AC, TRAES3BF018800060CFD_g, Traes_6AL_9DCC5928A1, Traes_2BL_2B983AD37, Traes_2BS_7FA2FCB85, Traes_1AL_55948FAB9, Traes_1BS_932D73E93, Traes_5AS_1E23B26BC, Traes_2AL_0F613C5AB, Traes_5BS_ABCFE4C98, Traes_6AS_90F08A231, Traes_3DS_9B5001490, Traes_4BL_E6B9520A3, Traes_5BS_9FFFDDFAA, Traes_6DL_BAFA1343B, Traes_5DL_A5F4747CA, Traes_4BL_E7AB0FF72,
Traes_4BS_E16E82306, Traes_6BL_C08103021, Traes_3DL_55B246D84, Traes_5BL_1A0C6449C, Traes_7BL_752E6EC40, Traes_4AL_AA326BB25, Traes_2AS_D32D110AF, Traes_5BS_A83760487, Traes_1DS_97DDD3DBB, Traes_2BL_C8F030038, Traes_5BL_60A96169B, Traes_4BS_1BAD49C4E, Traes_6AL_684739FD2, Traes_4AL_11B397C14, TRAES3BF065400030CFD_TG, Traes_2BL_F09BA733D, Traes_5AL_6DA42BBDE, Traes_5DL_6585282B2, Traes_5AL_03EDCE239, Traes_1DS_F1A1BFDA2, TRAES3BF058100060CFD_g, EPlTAEG00000008551, Traes_5BL_D8D745F37, Traes_6BL_A95D82BE3, Traes_2BL_0021AA419,
Traes_4BS_BB26E5EE1, Traes_1BS_D86496196, Traes_4AL_1983DA267, TRAES3BF023000010CFD_g, Traes_4DL_BCA20D7B4, Traes_5DL_042E23CA4, Traes_1BL_B65CA46C7, Traes_1DL_4A9307E37, Traes_5DL_05BCC812E, Traes_1AL_629D67563, Traes_2DS_E8AF0C541, Traes_7AL_184E87B6C, TRAES3BF116200110CFD_NCG, Traes_4AL_D4BC3C97A, Traes_4AS_6031C05BC, Traes_2DS_6973E2FF5, Traes_4DS_20954D32D, Traes_7DL_322B90BB1, TRAES3BF093700110CFD_g, Traes_4DS_51F51A043, Traes_7BL_F18D8653C, EPlTAEG00000004117, Traes_5BS_0C2001BB3, Traes_6AS_90F9F8105, Traes_2AL_30692AE33,
Traes_4DS_687F71DC5, Traes_1BL_9415642AE, Traes_7AS_F04C59041, Traes_4BS_84C9C0C4E, Traes_7BL_DCCE17664, Traes_4AL_0A3A59023, Traes_5BL_3E00679E6, Traes_4BL_55B246D84, Traes_5BS_022CDBF84, Traes_5BS_6D318FCF2, Traes_2DS_C866A54F1, Traes_4DS_F32F2E7F7, Traes_1BS_7F2A760AE, Traes_6AL_5961F532B, Traes_5AS_A370E69CB, TRAES3BF098800220CFD_g, Traes_5AL_F5936FE79, EPlTAEG00000007033, Traes_6DL_E4826359D, Traes_5BL_66FC7FAF1, Traes_4DL_0B7447123, Traes_5BS_0677DFDCD, Traes_6AS_EE8BA0A57, Traes_2AS_6C86821B1, TRAES3BF079100090CFD_g,
Traes_2AS_1C2D460A0, EPlTAEG00000007857, Traes_2BS_CBF638A9D, Traes_5DS_47F6A24D0, Traes_2BL_072A80CA0, Traes_5DL_3BD928E29, Traes_1BL_DB8D5ECC9, Traes_3AL_BF79FBB89, Traes_5BS_A90A5DA3F, Traes_6AL_C0D514001, Traes_6BL_6C90FED32, Traes_2BS_B3411790F, Traes_2AL_050359475, Traes_2AL_8F14EF2CE, Traes_1AL_8DAD49AC3, Traes_5AL_46C35E520, Traes_2BS_2530470BF, Traes_1BL_763919FAC, Traes_6AS_2CDA8FF82, Traes_6DS_125921257, Traes_7BS_C9F4BC10E, Traes_2BS_EB4CD637D, TRAES3BF062500060CFD_g, Traes_6AS_1E6A90D78, Traes_2AS_310D429E1,
Traes_2BL_BD46DF7F8, Traes_5AS_EEC3B4236, Traes_2AS_F2FA966E2, Traes_6AS_774DD61E7, EPlTAEG00000002612, Traes_2DS_3761ECC79, Traes_6AL_11B3F5CC1, Traes_2BL_18075E35B, Traes_4BS_217F02E63, Traes_6BL_722B84F24, TRAES3BF092700020CFD_g, Traes_6BL_1716B0DA7, Traes_4BS_481E26C44, Traes_4BL_A7009E4F5, Traes_1AS_4E0945B3A, Traes_1AL_F17CAC34F, Traes_5DS_3DD5E3FE2, Traes_1BL_341EA3D4A, Traes_7AS_F93491C0E, Traes_4BS_0EFD1120D, Traes_2BS_E3CBE0B73, Traes_7AL_8AE350A91, Traes_1AL_BC1F6F8A5, Traes_5DS_55B246D84, Traes_4AL_03D0B9AAA,
Traes_7BS_C283DBFAA, Traes_2DL_C465ACBE4, Traes_4BS_BD520ACFE, TRAES3BF067800070CFD_g, Traes_1BS_52F0DAD1E1, EPlTAEG00000005938, Traes_5DL_2E700FDD1, Traes_5AL_538EC4C86, Traes_2BS_3D6E7A3E4, Traes_5AL_147EA9565, EPlTAEG00000008428, Traes_6DL_066298459, TRAES3BF010600040CFD_g, Traes_4BL_70800071B, Traes_3AL_DB186F6AC, Traes_3AL_299CB25A6, TRAES3BF110100110CFD_g, TRAES3BF084600010CFD_g, Traes_3DL_40EC87F7D, Traes_1BS_C26CCE0E9, Traes_2DS_FFD464774, Traes_3DS_6BA59318A, TRAES3BF257300010CFD_g, Traes_4AL_B17E37C59, Traes_5BL_63BDB3652,
Traes_5BL_47A1890B3, EPlTAEG00000004843, Traes_2DL_B3C42329E, Traes_2DS_EFDD3AF43, Traes_2BS_95638D8D3, Traes_7DL_EC8695618, Traes_5DS_6CD14BA43, Traes_6DL_AA63BDA803, Traes_5BS_B50671EE7, Traes_7AS_067BEC7B5, Traes_7AS_CF006A72F, TRAES3BF090100110CFD_g, Traes_2AL_0D5FBEE5A1, Traes_5AL_D8F0B5A60, EPlTAEG00000004979, Traes_6BS_9821F8FCE, Traes_2AL_E9BFA084F, Traes_3AL_0692DB1BA, Traes_7DL_6D797FC98, Traes_5BL_B0AED8BFA, Traes_1DL_5C72CBFC6, TRAES3BF082100110CFD_g, Traes_5BL_6264502EF, TRAES3BF027700240CFD_g, Traes_5BL_9C3DE77C6,
Traes_2DL_A90DB533D, Traes_5DS_1343D5F09, TRAES3BF271800040CFD_g, Traes_4DL_1E4700E3F, Traes_2DS_86D61A239, Traes_1BL_BD3E22844, Traes_2AL_C6F2FA817, Traes_5DL_022772E42, Traes_2DL_89A313AC3, Traes_4DL_26C60E33B, TRAES3BF049800180CFD_g, Traes_5BS_321AF7B69, Traes_1BS_FEE01077D, Traes_2BL_9BA53BD80, EPlTAEG00000003556, Traes_4AS_D9731933C, Traes_6AL_9DCC5928A, Traes_7AL_C5709ABB5, Traes_2DS_1E5B4D14C, Traes_4BS_A570DA5F2, TRAES3BF273200030CFD_g, Traes_4AL_2F16E1F94, Traes_2AL_3D4F33453, Traes_4AL_0021A0CA6, Traes_6AL_671AFD8EF,
Traes_6AS_620285F3F, Traes_4AS_11B397C14, Traes_1BL_124053782, Traes_4DS_0490170D0, Traes_6DL_95223E1E7, Traes_7AL_138CA9C35, Traes_4BL_C1268D9B0, Traes_7AL_518330B7E, Traes_5AL_172FA3EAA, Traes_7AS_1E81E97A0, Traes_4DL_CC65B5F2C, Traes_7BL_9A83BBD8D, EPlTAEG00000005931, TRAES3BF002300040CFD_g, Traes_1AL_ED8C9876C, Traes_6AS_25D5CCDF7, Traes_2BS_F0371A273, Traes_6BL_CBD1436C1, Traes_2BL_1A87D8FE3, Traes_7BL_68A2FCC1D, Traes_4DL_40A02DCA5, Traes_1AS_230E578D4, Traes_5DL_32522985E, Traes_6DL_A8965F6FB, Traes_4BS_983CCB075,
Traes_7AL_B0DA99F4E, Traes_7AL_41F79C9C61, Traes_6BS_C007FC888, Traes_3AS_8EA65DABE, Traes_5BS_6BBFCF0D0, Traes_6AL_C2DD751E4, Traes_2BL_B486B6539, Traes_1DL_B414F6C42, Traes_7AS_A02F44C03, Traes_2DS_788D18DFD, TRAES3BF060500180CFD_g, EPlTAEG00000006711, Traes_7BL_69CD9E49D, Traes_1AL_A4A3A0A19, Traes_4AL_6566FA47B, Traes_2BS_44D3D69D5, Traes_3DL_906E604E3, EPlTAEG00000003270, Traes_2BL_AE397F2E6, Traes_7DS_89324DD64, Traes_1DS_4A07D6090, Traes_2AL_773EA7A5A, Traes_5BL_2218E73E9, Traes_4AL_C0AD625CC, Traes_4DL_57FED4FFF,
Traes_2BL_3557BA79F, Traes_4AS_01F25BFF9, Traes_2DL_A7ACC965B, Traes_3AS_9E9137BBA, Traes_2AL_F26FE4987, Traes_1DS_205D3AC8B, Traes_5BL_9054A875E, Traes_7AL_32B645073, Traes_2AL_4D4595F8A, Traes_7BL_33B60078D, Traes_3DL_CF333C259, Traes_6BL_4622D0614, TRAES3BF025800020CFD_g, TRAES3BF068600020CFD_g, TRAES3BF067800100CFD_g, Traes_5BL_BB7FCE151, Traes_5AL_40DB10ED51, Traes_6AS_2BE75B8ED, Traes_3AL_D426C4603, Traes_6AL_DC03CC56C, TRAES3BF178300010CFD_g, Traes_6BL_4E302BCAC, Traes_5BL_CA478811A, Traes_1AS_E83292840, Traes_1DL_E732B4AE4,
TRAES3BF268900040CFD_g, Traes_1DL_CE56482B5, Traes_4BL_4BF23E0E4, Traes_1BL_2E28AF78A, Traes_4AS_B1E660CB6, Traes_7DL_EE2F66851, EPlTAEG00000003111, Traes_2AS_697562C77, TRAES3BF138600040CFD_g, Traes_3DL_0D2EA3B33, Traes_2AL_D9A8CB632, EPlTAEG00000000423, Traes_7BS_FB63C6B6E, Traes_5DL_714654FB4, Traes_2AS_33FC65871, Traes_3AL_55B246D84, Traes_7DL_10B369F35, Traes_2BS_E07D7794F, Traes_2BS_530AC6129, Traes_7BS_0BDF5CD39, Traes_6AS_6C8020BD6, TRAES3BF041300070CFD_g, Traes_1AL_89CDFD092, Traes_4DS_ABCFAB135, Traes_2DL_CE4E3E789,
Traes_5BL_3ACB1AF68, Traes_7DL_3F49AF0E1, EPlTAEG00000009073, Traes_7DL_413D66224, TRAES3BF060000050CFD_g, Traes_6AL_765BD3C57, Traes_1AL_387FCF604, EPlTAEG00000009205, Traes_5BL_418A300BD, TRAES3BF090300080CFD_g, Traes_2AL_4EBF9389E, Traes_4AL_A5056863A, Traes_7DL_2DEB485C7, Traes_5AS_962BCA20C, Traes_5BL_CD93C29F2, Traes_4AL_8DE0CBE83, Traes_2BS_FCA111C091, Traes_4DL_B78B5D7C1, TRAES3BF048700050CFD_g, TRAES3BF028500070CFD_g, Traes_3AS_94E69ABC6, Traes_1DS_71D95F607, Traes_4AS_3C32B4B06, Traes_2AS_FD9400CA8, Traes_5DL_50CF460AF,
Traes_5DS_D7B7054DB1, Traes_1DL_B8588CF81, Traes_5AL_E1A97385C, Traes_2DL_4B64DA504, Traes_6AS_D000E8364, Traes_4DL_C4877C20D, TRAES3BF060600190CFD_g, TRAES3BF101100090CFD_g, TRAES3BF115000070CFD_g, Traes_4AL_4F5C07AF8, Traes_4BL_2D34597CF, Traes_5BS_AF63E8E5C, Traes_3AL_9323E9786, Traes_2DS_68B68A00D, Traes_2DS_2AFBFFBF7, Traes_7DL_6861424D7, Traes_4DS_64DBC29E6, Traes_7DS_835355AF2, Traes_6AL_55B246D84, TRAES3BF060400080CFD_g, Traes_4AL_55B246D84, TRAES3BF270500120CFD_g, Traes_4AS_9CDA229D8, TRAES3BF031700040CFD_g, Traes_2DL_B6B685296
